Reactions with no subsystem in Mycoplasma arginini HAZ145 1
Subsystem of EMBL GEMs Mycoplasma arginini HAZ145 1, a genome-scale metabolic model of Mycoplasma arginini HAZ145 1. It holds 6 reactions and 1 gene.

- LL-2,6-Diaminoheptanedioate + 2-Oxoglutarate => L-Glutamate + H+ + H2O + 2,3,4,5-Tetrahydrodipicolinate in the cytosol. LL-diaminopimelate aminotransferase (EC 2.6.1.83), no gene assigned.
- 0.000215957 10-Formyltetrahydrofolate + 0.497466 L-Alanine + 0.000215957 S-Adenosyl-L-methionine + 0.286451 L-Arginine + 0.233442 L-Asparagine + 0.233442 L-Aspartate + 52.4155 ATP + 0.00504062 Calcium + 0.00504062 Chloride + 0.000557809 CoA + 9.68419e-05 Co2+ + 0.129292 CTP + 0.000686609 Cu2+ + 0.0886878 L-Cysteine + 0.0253397 DATP + 0.0261638 DCTP + 0.0261638 DGTP + 0.0253397 DTTP + 0.000215957 FAD + 0.00650293 Fe2+ + 0.00756142 Fe3+ + 0.254849 L-Glutamine + 0.254849 L-Glutamate + 0.59329 Glycine + 0.208303 GTP + 47.0666 H2O + 0.0917461 L-Histidine + 0.281354 L-Isoleucine + 0.189029 Potassium + 0.436303 L-Leucine + 0.332324 L-Lysine + 0.148832 L-Methionine + 0.00840103 Magnesium + 0.000215957 5,10-Methylenetetrahydrofolate + 0.000669178 Mn2+ + 9.68419e-05 Menaquinol 8 + 0.00177318 NAD+ + 0.000432883 NADP+ + 0.179414 L-Phenylalanine + 0.214074 L-Proline + 0.000215957 Pyridoxal 5'-phosphate + 0.000215957 Riboflavin + 0.208977 L-Serine + 0.004201 Sulfate + 0.000215957 5,6,7,8-Tetrahydrofolate + 0.000215957 Thiamine diphosphate + 0.245675 L-Threonine + 0.0550478 L-Tryptophan + 0.133541 L-Tyrosine + 0.0968419 Undecaprenyl-diphospho-N-acetylmuramoyl-(N-acetylglucosamine)-L-ala-D-glu-meso-2,6-diaminopimeloyl-D-ala-D-ala + 0.139553 UTP + 0.409798 L-Valine + 0.000330231 Zinc => 52.2462 ADP + 52.2462 H+ + 52.242 Phosphate + 0.749462 Diphosphate in the cytosol. Biomass reaction, no gene assigned.
- Acetoacetyl-CoA + Acetyl-CoA + H2O => CoA + H+ + Hydroxymethylglutaryl CoA in the cytosol. Hydroxymethylglutaryl CoA synthase (ir) (EC 2.3.3.10), no gene assigned.
- 2 H+ + 2 NADPH + Hydroxymethylglutaryl CoA => CoA + 2 NADP+ + R Mevalonate in the cytosol. Hydroxymethylglutaryl CoA reductase (ir) (EC 1.1.1.34), no gene assigned.
- Nicotinate D-ribonucleotide + Diphosphate <=> H+ + Nicotinate + 5-Phospho-alpha-D-ribose 1-diphosphate in the cytosol. Nicotinate phosphoribosyltransferase, no gene assigned.
- 3-Phospho-D-glycerate <=> D-Glycerate 2-phosphate in the cytosol. Phosphoglycerate mutase (EC 5.4.2.12), encoded by gpmI.